Organism: Lactuca sativa
Source: MapMan bin assignment (PLAZA 5.0)

Exocyst complex (40):
Lsat_1_v5_gn_9_51101, Lsat_1_v5_gn_5_167281, Lsat_1_v5_gn_1_24441, Lsat_1_v5_gn_4_80320, Lsat_1_v5_gn_8_21741, Lsat_1_v5_gn_5_174161, Lsat_1_v5_gn_5_137500, Lsat_1_v5_gn_1_37860, Lsat_1_v5_gn_6_100921, Lsat_1_v5_gn_5_62221, Lsat_1_v5_gn_8_141481, Lsat_1_v5_gn_7_71861, Lsat_1_v5_gn_4_88620, Lsat_1_v5_gn_8_117740, Lsat_1_v5_gn_6_72960, Lsat_1_v5_gn_7_25041, Lsat_1_v5_gn_3_53181, Lsat_1_v5_gn_4_122960, Lsat_1_v5_gn_2_113061, Lsat_1_v5_gn_2_115581, Lsat_1_v5_gn_8_160721, Lsat_1_v5_gn_5_157741, Lsat_1_v5_gn_7_3960, Lsat_1_v5_gn_6_35461, Lsat_1_v5_gn_8_147260,
Lsat_1_v5_gn_9_14701, Lsat_1_v5_gn_8_163840, Lsat_1_v5_gn_4_92560, Lsat_1_v5_gn_5_135860, Lsat_1_v5_gn_4_5840, Lsat_1_v5_gn_5_13681, Lsat_1_v5_gn_4_122980, Lsat_1_v5_gn_4_172461, Lsat_1_v5_gn_0_3521, Lsat_1_v5_gn_1_46441, Lsat_1_v5_gn_7_51480, Lsat_1_v5_gn_3_138540, Lsat_1_v5_gn_1_19460, Lsat_1_v5_gn_2_111280, Lsat_1_v5_gn_3_97401

Exocytosis regulation (13):
Lsat_1_v5_gn_4_56060, Lsat_1_v5_gn_8_146581, Lsat_1_v5_gn_8_131521, Lsat_1_v5_gn_3_39341, Lsat_1_v5_gn_1_32281, Lsat_1_v5_gn_6_17720, Lsat_1_v5_gn_7_19881, Lsat_1_v5_gn_1_125081, Lsat_1_v5_gn_8_146081, Lsat_1_v5_gn_4_70280, Lsat_1_v5_gn_1_125001, Lsat_1_v5_gn_3_21001, Lsat_1_v5_gn_2_78240

Secretory (6):
Lsat_1_v5_gn_2_87721, Lsat_1_v5_gn_3_98040, Lsat_1_v5_gn_7_54500, Lsat_1_v5_gn_7_55800, Lsat_1_v5_gn_7_65220, Lsat_1_v5_gn_8_67041

MapMan bin: Vesicle trafficking > exocytic trafficking
Identifier: 22.5
Parent bin: Vesicle trafficking
Child terms with annotated genes: Vesicle trafficking > exocytic trafficking > Exocyst complex (40); Vesicle trafficking > exocytic trafficking > exocytosis regulation (13); Vesicle trafficking > exocytic trafficking > secretory vesicle trafficking (6)
